Cysteine and methionine metabolism - Acidaminococcus fermentans
KEGG pathway afn00270
Organism: Acidaminococcus fermentans (Prokaryotes > Bacteria > other Bacillota > Acidaminococcus)
The steps and any description are KEGG's general ones. This genome's genes are matched to them by orthology.
Class: Metabolism > Amino acid metabolism

Cysteine and methionine are sulfur-containing amino acids. Cysteine is synthesized from serine through different pathways in different organism groups. In bacteria and plants, cysteine is converted from serine (via acetylserine) by transfer of hydrogen sulfide. In animals, methionine-derived homocysteine is used as sulfur source and its condensation product with serine (cystathionine) is converted to cysteine. Cysteine is metabolized to pyruvate in multiple routes. Methionine is an essential amino acid, which animals cannot synthesize. In bacteria and plants, methionine is synthesized from aspartate. S-Adenosylmethionine (SAM), synthesized from methionine and ATP, is a methyl group donor in many important transfer reactions including DNA methylation for regulation of gene expression. SAM may also be used to regenerate methionine in the methionine salvage pathway.

## Methionine biosynthesis, aspartate => homoserine => methionine (module M00017, complete in this genome)
1. L-Aspartate => 4-Phospho-L-aspartate. ATP + L-Aspartate <=> ADP + 4-Phospho-L-aspartate (R00480, EC 2.7.2.4). Catalysed by aspartate kinase: Acfer_1194.
2. 4-Phospho-L-aspartate => L-Aspartate 4-semialdehyde. L-Aspartate 4-semialdehyde + Orthophosphate + NADP+ <=> 4-Phospho-L-aspartate + NADPH + H+ (R02291, EC 1.2.1.11). Catalysed by aspartate-semialdehyde dehydrogenase: Acfer_1195.
3. L-Aspartate 4-semialdehyde <=> L-Homoserine. L-Homoserine + NAD+ <=> L-Aspartate 4-semialdehyde + NADH + H+ (R01773, EC 1.1.1.3). Catalysed by homoserine dehydrogenase: Acfer_1233. Alternatively: L-Homoserine + NADP+ <=> L-Aspartate 4-semialdehyde + NADPH + H+ (R01775, EC 1.1.1.3). Catalysed by homoserine dehydrogenase: Acfer_1233.
4. L-Homoserine <=> O-Succinyl-L-homoserine. Succinyl-CoA + L-Homoserine <=> CoA + O-Succinyl-L-homoserine (R01777, EC 2.3.1.46). Catalysed by homoserine O-succinyltransferase/O-acetyltransferase: Acfer_1731.
5. O-Succinyl-L-homoserine => L-Cystathionine. O-Succinyl-L-homoserine + L-Cysteine <=> L-Cystathionine + Succinate (R03260, EC 2.5.1.48). Catalysed by cystathionine gamma-synthase: Acfer_1763.
6. From the product of step 3: L-Homoserine => O-Phospho-L-homoserine. ATP + L-Homoserine <=> ADP + O-Phospho-L-homoserine (R01771, EC 2.7.1.39). Catalysed by homoserine kinase: Acfer_1232.
7. O-Phospho-L-homoserine => L-Cystathionine. Reaction R13363. No gene is listed for this step.
8. L-Cystathionine => L-Homocysteine. L-Cystathionine + H2O <=> L-Homocysteine + Ammonia + Pyruvate (R01286, EC 4.4.1.13). Catalysed by cysteine-S-conjugate beta-lyase: Acfer_2063.
9. L-Homocysteine => L-Methionine. 5-Methyltetrahydrofolate + L-Homocysteine <=> Tetrahydrofolate + L-Methionine (R00946, EC 2.1.1.13). Catalysed by 5-methyltetrahydrofolate--homocysteine methyltransferase: Acfer_1850.

## Cysteine biosynthesis, serine => cysteine (module M00021, complete in this genome)
1. L-Serine <=> O-Acetyl-L-serine. L-Serine + Acetyl-CoA <=> O-Acetyl-L-serine + CoA (R00586, EC 2.3.1.30). Catalysed by serine O-acetyltransferase: Acfer_1796, Acfer_0572.
2. O-Acetyl-L-serine + Hydrogen sulfide => L-Cysteine. O-Acetyl-L-serine + Hydrogen sulfide <=> L-Cysteine + Acetate (R00897, EC 2.5.1.47). Catalysed by cysteine synthase: Acfer_1797.

## Cysteine biosynthesis, methionine => cysteine (module M00609, partly present)
1. L-Methionine => S-Adenosyl-L-methionine. Orthophosphate + Diphosphate + S-Adenosyl-L-methionine <=> ATP + L-Methionine + H2O (R00177, EC 2.5.1.6). Catalysed by S-adenosylmethionine synthetase: Acfer_0308.
2. S-Adenosyl-L-methionine => S-Adenosyl-L-homocysteine. Reaction R10404. No gene is listed for this step.
3. S-Adenosyl-L-homocysteine => S-Ribosyl-L-homocysteine. S-Adenosyl-L-homocysteine + H2O <=> S-Ribosyl-L-homocysteine + Adenine (R00194, EC 3.2.2.9). Catalysed by adenosylhomocysteine nucleosidase: Acfer_1486.
4. S-Ribosyl-L-homocysteine => L-Homocysteine. S-Ribosyl-L-homocysteine <=> (S)-4,5-Dihydroxypentane-2,3-dione + L-Homocysteine (R01291, EC 4.4.1.21). Catalysed by S-ribosylhomocysteine lyase: Acfer_0124.
5. L-Homocysteine => L-Cystathionine. Reaction R10305. No gene is listed for this step.
6. L-Cystathionine <=> L-Cysteine. Reaction R01001. No gene is listed for this step.

## Further reactions
- S-Adenosyl-L-methionine => S-Adenosylmethioninamine. S-Adenosyl-L-methionine + H+ <=> S-Adenosylmethioninamine + CO2 (R00178, EC 4.1.1.50). Catalysed by S-adenosylmethionine decarboxylase: Acfer_1468.
- S-Adenosylmethioninamine => 5'-Methylthioadenosine. S-Adenosylmethioninamine + Putrescine <=> 5'-Methylthioadenosine + Spermidine (R01920, EC 2.5.1.16). Catalysed by spermidine synthase: Acfer_1889.
- 5'-Methylthioadenosine => 5-Methylthio-D-ribose. 5'-Methylthioadenosine + H2O <=> Adenine + 5-Methylthio-D-ribose (R01401, EC 3.2.2.9). Catalysed by adenosylhomocysteine nucleosidase: Acfer_1486.
- 5'-Methylthioadenosine => S-Methyl-5-thio-D-ribose 1-phosphate. 5'-Methylthioadenosine + Orthophosphate <=> Adenine + S-Methyl-5-thio-D-ribose 1-phosphate (R01402, EC 2.4.2.28). Catalysed by purine-nucleoside/S-methyl-5'-thioadenosine phosphorylase / adenosine deaminase: Acfer_0978.
- 4-Methylthio-2-oxobutanoic acid => L-Methionine. 4-Methylthio-2-oxobutanoic acid + L-Glutamate <=> L-Methionine + 2-Oxoglutarate (R07396, EC 2.6.1.57). Catalysed by aromatic-amino-acid transaminase: Acfer_0480.
- Methanethiol => L-Methionine. O-Acetyl-L-homoserine + Methanethiol <=> L-Methionine + Acetate (R00651, EC 2.5.1.49). Catalysed by O-acetylhomoserine (thiol)-lyase: Acfer_0064.
- 5'-Methylthioadenosine => 5'-S-Methyl-5'-thioinosine. 5'-Methylthioadenosine + H2O <=> 5'-S-Methyl-5'-thioinosine + Ammonia (R09660, EC 3.5.4.31). Catalysed by 5-methylthioadenosine/S-adenosylhomocysteine deaminase: Acfer_1329.
- 5'-S-Methyl-5'-thioinosine => S-Methyl-5-thio-D-ribose 1-phosphate. 5'-S-Methyl-5'-thioinosine + Orthophosphate <=> Hypoxanthine + S-Methyl-5-thio-D-ribose 1-phosphate (R09668, EC 2.4.2.44). Catalysed by 5'-methylthioinosine phosphorylase: Acfer_1330.
- L-Homocysteine => L-Methionine. S-Methyl-L-methionine + L-Homocysteine <=> 2 L-Methionine (R11063, EC 2.1.1.10). Catalysed by homocysteine S-methyltransferase: Acfer_1365.
- S-Inosyl-L-homocysteine => S-Adenosyl-L-homocysteine. S-Adenosyl-L-homocysteine + H2O <=> S-Inosyl-L-homocysteine + Ammonia (R00193, EC 3.5.4.28). Catalysed by 5-methylthioadenosine/S-adenosylhomocysteine deaminase: Acfer_1329.
- L-Homoserine => O-Acetyl-L-homoserine. Acetyl-CoA + L-Homoserine <=> CoA + O-Acetyl-L-homoserine (R01776, EC 2.3.1.31). Catalysed by homoserine O-succinyltransferase/O-acetyltransferase: Acfer_1731.
- O-Acetyl-L-homoserine => L-Homocysteine. O-Acetyl-L-homoserine + Hydrogen sulfide <=> L-Homocysteine + Acetate (R01287, EC 2.5.1.49). Catalysed by O-acetylhomoserine (thiol)-lyase: Acfer_0064.
- O-Acetyl-L-homoserine => L-Homocysteine. O-Acetyl-L-homoserine + Thiosulfate + Thioredoxin + H+ <=> L-Homocysteine + Sulfite + Thioredoxin disulfide + Acetate (R02026). Catalysed by cystathionine gamma-synthase: Acfer_1763; O-acetylhomoserine (thiol)-lyase: Acfer_0064.
- O-Acetyl-L-homoserine => L-Cystathionine. O-Acetyl-L-homoserine + L-Cysteine <=> L-Cystathionine + Acetate (R03217, EC 2.5.1.48). Catalysed by cystathionine gamma-synthase: Acfer_1763.
- O-Succinyl-L-homoserine => 2-Oxobutanoate. O-Succinyl-L-homoserine + H2O <=> 2-Oxobutanoate + Succinate + Ammonia (R00999, EC 2.5.1.48). Catalysed by cystathionine gamma-synthase: Acfer_1763.
- 2-Oxobutanoate <=> (S)-2-Aminobutanoate. (S)-2-Aminobutanoate + 2-Oxoglutarate <=> 2-Oxobutanoate + L-Glutamate (R10991, EC 2.6.1.42). Catalysed by branched-chain amino acid aminotransferase: Acfer_1385.
- O-Succinyl-L-homoserine => L-Homocysteine. O-Succinyl-L-homoserine + Hydrogen sulfide <=> L-Homocysteine + Succinate (R01288, EC 2.5.1.48). Catalysed by cystathionine gamma-synthase: Acfer_1763.
- L-Cysteine <=> Pyruvate. L-Cysteine + H2O <=> Hydrogen sulfide + Pyruvate + Ammonia (R00782, EC 4.4.1.13). Catalysed by cysteine-S-conjugate beta-lyase: Acfer_2063.
- 3-Sulfino-L-alanine => 3-Sulfinylpyruvate. 3-Sulfino-L-alanine + 2-Oxoglutarate <=> 3-Sulfinylpyruvate + L-Glutamate (R02619, EC 2.6.1.1). Catalysed by aspartate aminotransferase: Acfer_0482; aspartate aminotransferase: Acfer_0715.
- Mercaptopyruvate => 3-Mercaptolactate. 3-Mercaptolactate + NAD+ <=> Mercaptopyruvate + NADH + H+ (R03104, EC 1.1.1.27). Catalysed by L-lactate dehydrogenase: Acfer_1037.
- L-Cysteine <=> Mercaptopyruvate. L-Cysteine + 2-Oxoglutarate <=> Mercaptopyruvate + Glutamate (R00896, EC 2.6.1.1). Catalysed by aspartate aminotransferase: Acfer_0482; aspartate aminotransferase: Acfer_0715.
- L-Cysteate <=> 3-Sulfopyruvate. L-Cysteate + 2-Oxoglutarate <=> 3-Sulfopyruvate + L-Glutamate (R02433, EC 2.6.1.1). Catalysed by aspartate aminotransferase: Acfer_0482; aspartate aminotransferase: Acfer_0715.
- L-Cystine => Thiocysteine. L-Cystine + H2O <=> Pyruvate + Ammonia + Thiocysteine (R02408, EC 4.4.1.13). Catalysed by cysteine-S-conjugate beta-lyase: Acfer_2063.
- L-Serine => Dehydroalanine. L-Serine <=> Dehydroalanine + H2O (R00590, EC 4.3.1.17). Catalysed by L-serine dehydratase: Acfer_0415, Acfer_0416.
- O-Phospho-L-serine <=> 3-Phosphonooxypyruvate. O-Phospho-L-serine + 2-Oxoglutarate <=> 3-Phosphonooxypyruvate + L-Glutamate (R04173, EC 2.6.1.52). Catalysed by phosphoserine aminotransferase: Acfer_0221.
- 3-Phosphonooxypyruvate <=> 3-Phospho-D-glycerate. 3-Phospho-D-glycerate + NAD+ <=> 3-Phosphonooxypyruvate + NADH + H+ (R01513, EC 1.1.1.95). Catalysed by D-3-phosphoglycerate dehydrogenase / 2-oxoglutarate reductase: Acfer_0068, Acfer_0073, Acfer_2029, Acfer_2034.
- O-Phospho-L-serine => L-Cysteine. O-Phospho-L-serine + Hydrogen sulfide <=> L-Cysteine + Orthophosphate (R07274, EC 2.5.1.47). Catalysed by cysteine synthase: Acfer_1797.

## Modules complete in this genome
- Cysteine biosynthesis, serine => cysteine (M00021)
- Methionine biosynthesis, aspartate => homoserine => methionine (M00017)
